# ABC transporters - Pseudochaenichthys georgianus (South Georgia icefish)
KEGG pathway pgeo02010
Organism: Pseudochaenichthys georgianus (South Georgia icefish) (Eukaryotes > Animals > Fishes > other Teleostei)
Derived from the reference map by orthology, which does not show that the pathway is active here.
Class: Environmental Information Processing > Membrane transport

Genes
cftr (117447553): LOW QUALITY PROTEIN: cystic fibrosis transmembrane conductance regulator [K05031; EC 5.6.1.6]
abcc8 (117448217): ATP-binding cassette sub-family C member 8 [K05032]
abcc9 (117439036): ATP-binding cassette sub-family C member 9 isoform X1 [K05033]
abca1a (117440016): phospholipid-transporting ATPase ABCA1-like isoform X1 [K05641]
abca7 (117445133): phospholipid-transporting ATPase ABCA1 [K05641]
117463484: LOW QUALITY PROTEIN: phospholipid-transporting ATPase ABCA1-like [K05641]
abca2 (117452450): ATP-binding cassette sub-family A member 2 isoform X1 [K05642]
abca3b (117451595): ATP-binding cassette sub-family A member 3 [K05643]
117462943: retinal-specific phospholipid-transporting ATPase ABCA4-like [K05644]
117465664: retinal-specific phospholipid-transporting ATPase ABCA4-like [K05644]
abca12 (117466812): ATP-binding cassette sub-family A member 12 [K05646]
abca5 (117464993): ATP-binding cassette sub-family A member 5 isoform X1 [K05648]
tap1 (117460585): antigen peptide transporter 1 [K05653; EC 7.4.2.14]
tap2a (117455098): antigen peptide transporter 2a [K05654; EC 7.4.2.14]
tap2t (117464709): antigen peptide transporter 2 [K05654; EC 7.4.2.14]
abcb8 (117462888): mitochondrial potassium channel ATP-binding subunit [K05655]
abcb9 (117452229): ATP-binding cassette sub-family B member 9 isoform X1 [K05656]
abcb10 (117439575): ATP-binding cassette sub-family B member 10, mitochondrial [K05657]
117461299: ATP-dependent translocase ABCB1-like [K05658; EC 7.6.2.2]
abcb6a (117459868): LOW QUALITY PROTEIN: ATP-binding cassette, sub-family B (MDR/TAP), member 6a [K05661]
abcb6b (117466384): ATP-binding cassette sub-family B member 6, mitochondrial [K05661]
abcb7 (117454269): ATP-binding cassette sub-family B member 7, mitochondrial [K05662]
abcb11b (117458361): bile salt export pump [K05664]
abcb11a (117466683): bile salt export pump [K05664]
abcc6a (117454670): multidrug resistance-associated protein 1 [K05665; EC 7.6.2.3]
abcc2 (117459806): canalicular multispecific organic anion transporter 1 [K05666]
abcc3 (117464553): LOW QUALITY PROTEIN: canalicular multispecific organic anion transporter 2 [K05667]
wu:fb13g09 (117453731): multidrug resistance-associated protein 5 [K05668]
117462864: LOW QUALITY PROTEIN: multidrug resistance-associated protein 9-like [K05672]
abcc12 (117462921): multidrug resistance-associated protein 9 [K05672]
117458301: multidrug resistance-associated protein 4-like isoform X1 [K05673]
117458332: multidrug resistance-associated protein 4-like [K05673]
117466935: multidrug resistance-associated protein 4-like isoform X1 [K05673]
abcc10 (117453138): LOW QUALITY PROTEIN: multidrug resistance-associated protein 7 [K05674]
abcd2 (117468387): ATP-binding cassette sub-family D member 2-like [K05676; EC 7.6.2.4]
117466080: ATP-binding cassette sub-family D member 3-like isoform X1 [K05677; EC 7.6.2.4]
abcd4 (117439823): ATP-binding cassette sub-family D member 4 [K05678; EC 7.6.2.8]
117457654: ATP-binding cassette sub-family G member 4-like [K05680]
abcg4a (117457997): ATP-binding cassette sub-family G member 4 [K05680]
117441251: broad substrate specificity ATP-binding cassette transporter ABCG2-like [K05681]
abcg2b (117447717): broad substrate specificity ATP-binding cassette transporter ABCG2b [K05681]
abcg2d (117453840): broad substrate specificity ATP-binding cassette transporter ABCG2d [K05681]
abcg5 (117460072): ATP-binding cassette sub-family G member 5 [K05683]
abcg8 (117460071): ATP-binding cassette sub-family G member 8 [K05684]
